# Ribosome biogenesis in eukaryotes - Trichoderma asperellum
KEGG pathway tasp03008
Organism: Trichoderma asperellum (Eukaryotes > Fungi > Ascomycetes > Sordariomycetes)
Genes are placed on KEGG's reference pathway by orthology. The organism may not use every step.
Class: Genetic Information Processing > Translation

Genes:
* TrAFT101_000513 (36619219): ribonuclease P/MRP protein subunit POP1 [K01164; EC 3.1.26.5]
* TrAFT101_005827 (36608454): casein kinase II subunit alpha [K03097; EC 2.7.11.1]
* TrAFT101_010807 (36617078): casein kinase II subunit alpha [K03097; EC 2.7.11.1]
* CKB2 (36607140): casein kinase II subunit beta [K03115]
* CKB1 (36607661): casein kinase II subunit beta [K03115]
* TIF6 (36618543): translation initiation factor 6 [K03264]
* TrAFT101_002062 (36607904): ribonuclease P protein subunit POP4 [K03538; EC 3.1.26.5]
* TrAFT101_005332 (36612657): ribonuclease P/MRP protein subunit RPP1 [K03539; EC 3.1.26.5]
* TrAFT101_001925 (36610720): ribonuclease III [K03685; EC 3.1.26.3]
* TrAFT101_008977 (36611177): ribonuclease III [K03685; EC 3.1.26.3]
* NOG1 (36607402): nucleolar GTP-binding protein [K06943]
* TrAFT101_004415 (36618794): RIO kinase 1 [K07178; EC 2.7.11.1]
* TrAFT101_001040 (36615849): RIO kinase 2 [K07179; EC 2.7.11.1]
* NMD3 (36615825): 60S ribosomal export protein NMD3 [K07562]
* TrAFT101_007536 (36616799): GTP-binding nuclear protein Ran [K07936]
* TrAFT101_007545 (36616796): RNA 3'-terminal phosphate cyclase-like protein [K11108]
* GAR1_2 (36619268): H/ACA ribonucleoprotein complex subunit 1 [K11128]
* TrAFT101_006138 (36610248): H/ACA ribonucleoprotein complex subunit 2 [K11129]
* NOP10 (36616339): H/ACA ribonucleoprotein complex subunit 3 [K11130]
* CBF5 (36610137): H/ACA ribonucleoprotein complex subunit 4 [K11131; EC 5.4.99.-]
* TrAFT101_008223 (36616338): RNA-binding protein NOB1 [K11883]
* TrAFT101_008792 (36613659): 5'-3' exoribonuclease 1 [K12618; EC 3.1.13.-]
* RAT1 (90966838): 5'-3' exoribonuclease 2 [K12619; EC 3.1.13.-]
* SNU13 (36610581): U4/U6 small nuclear ribonucleoprotein SNU13 [K12845]
* TrAFT101_003892 (36615635): oligoribonuclease [K13288; EC 3.1.-.-]
* TrAFT101_001571 (36616087): nuclear RNA export factor [K14284]
* TrAFT101_008575 (36608178): NTF2-related export protein 1/2 [K14285]
* TrAFT101_004209 (36607115): exportin-1 [K14290]
* TrAFT101_005689 (36610840): N-acetyltransferase 10 [K14521; EC 2.3.1.-]
* TrAFT101_010043 (36618932): ribonuclease P/MRP protein subunit POP3 [K14522; EC 3.1.26.5]
* TrAFT101_009857 (36608421): ribonuclease P/MRP protein subunit POP7 [K14526; EC 3.1.26.5]
* TrAFT101_009003 (36613111): ribonuclease P/MRP protein subunit POP8 [K14528; EC 3.1.26.5]
* TrAFT101_006705 (36608959): ribonucleases P/MRP protein subunit RPP40 [K14530; EC 3.1.26.5]
* TrAFT101_011447 (36615286): ribonuclease MRP protein subunit RMP1 [K14532]
* TrAFT101_011548 (36619067): ribosome assembly protein 1 [K14536; EC 3.6.5.-]
* NOG2 (36609232): nuclear GTP-binding protein [K14537]
* TrAFT101_007201 (36611108): nuclear GTP-binding protein [K14538]
* TrAFT101_008878 (36608104): large subunit GTPase 1 [K14539; EC 3.6.1.-]
* TrAFT101_003250 (36611840): U3 small nucleolar RNA-associated protein 22 [K14544]
* TrAFT101_003527 (36611508): ribosomal RNA-processing protein 7 [K14545]
* TrAFT101_012070 (36617104): U3 small nucleolar RNA-associated protein 5 [K14546]
* TrAFT101_005876 (36618967): U3 small nucleolar RNA-associated protein 4 [K14548]
* TrAFT101_006956 (36616884): U3 small nucleolar RNA-associated protein 15 [K14549]
* TrAFT101_004057 (36611430): U3 small nucleolar RNA-associated protein 10 [K14550]
* TrAFT101_005756 (36618165): NET1-associated nuclear protein 1 (U3 small nucleolar RNA-associated protein 17) [K14552]
* TrAFT101_001646 (90966130): U3 small nucleolar RNA-associated protein 18 [K14553]
* TrAFT101_011986 (36617758): U3 small nucleolar RNA-associated protein 21 [K14554]
* TrAFT101_008780 (36608198): U3 small nucleolar RNA-associated protein 13 [K14555]
* TrAFT101_003828 (36609977): U3 small nucleolar RNA-associated protein 12 [K14556]
* TrAFT101_003027 (36607831): U3 small nucleolar RNA-associated protein 6 [K14557]
* TrAFT101_008981 (36617409): periodic tryptophan protein 2 [K14558]
* TrAFT101_007288 (36617163): U3 small nucleolar RNA-associated protein MPP10 [K14559]
* IMP3 (36616541): U3 small nucleolar ribonucleoprotein protein IMP3 [K14560]
* TrAFT101_007092 (36619047): U3 small nucleolar ribonucleoprotein protein IMP4 [K14561]
* NOP1 (36609653): rRNA 2'-O-methyltransferase fibrillarin [K14563; EC 2.1.1.-]
* TrAFT101_002782 (36610067): nucleolar protein 56 [K14564]
* TrAFT101_004224 (36614048): nucleolar protein 58 [K14565]
* TrAFT101_008866 (36619285): U3 small nucleolar RNA-associated protein 24 [K14566]
* TrAFT101_002580 (36607813): U3 small nucleolar RNA-associated protein 14 [K14567]
* TrAFT101_000797 (36615808): ribosome biogenesis protein BMS1 [K14569]
* TrAFT101_007229 (36610423): RNA exonuclease [K14570; EC 3.1.-.-]
* TrAFT101_006141 (36618978): RNA exonuclease [K14570; EC 3.1.-.-]
* TrAFT101_007381 (36609420): ribosome biogenesis ATPase [K14571]
* TrAFT101_004061 (36611337): midasin [K14572]
* TrAFT101_011458 (36609139): nucleolar protein 4 [K14573]
* TrAFT101_003623 (36615686): ribosome maturation protein SDO1 [K14574]
* TrAFT101_000539 (36610002): ATPase family gene 2 protein homolog A [K14575]
* HHP1 (36612791): casein kinase I homolog HRR25 [K14758; EC 2.7.11.1]
* TrAFT101_009077 (36609621): adenylate kinase [K18532; EC 2.7.4.3]
